MapMan bin: Protein homeostasis > ubiquitin-proteasome system > ubiquitin-fold protein conjugation > Cullin-based ubiquitylation complexes > CUL4-DDB1 E3 ubiquitin ligase complexes > COP10-DET1 module
Species: Petunia axillaris
Database: MapMan bin assignment (PLAZA 5.0)
Identifier: 19.2.2.8.3.3
Parent bin: Protein homeostasis > ubiquitin-proteasome system > ubiquitin-fold protein conjugation > Cullin-based ubiquitylation complexes > CUL4-DDB1 E3 ubiquitin ligase complexes
Child terms with annotated genes: Protein homeostasis > ubiquitin-proteasome system > ubiquitin-fold protein conjugation > Cullin-based ubiquitylation complexes > CUL4-DDB1 E3 ubiquitin ligase complexes > COP10-DET1 module > E2 conjugating enzyme variant component COP10 (1); Protein homeostasis > ubiquitin-proteasome system > ubiquitin-fold protein conjugation > Cullin-based ubiquitylation complexes > CUL4-DDB1 E3 ubiquitin ligase complexes > COP10-DET1 module > regulator component DET1 (1)

Protein homeostasis > ubiquitin-proteasome system > ubiquitin-fold protein conjugation > Cullin-based ubiquitylation complexes > CUL4-DDB1 E3 ubiquitin ligase complexes > COP10-DET1 module > E2 conjugating enzyme variant component COP10 (1):
Peaxi162Scf01111g00113

Protein homeostasis > ubiquitin-proteasome system > ubiquitin-fold protein conjugation > Cullin-based ubiquitylation complexes > CUL4-DDB1 E3 ubiquitin ligase complexes > COP10-DET1 module > regulator component DET1 (1):
Peaxi162Scf00005g01511
